Transport, Outer Membrane Porin in Fervidicella metallireducens AeB
Subsystem of EMBL GEMs Fervidicella metallireducens AeB, a genome-scale metabolic model of Fervidicella metallireducens AeB. It holds 22 reactions.
The model file names no subsystems; reactions are grouped by the subsystem or pathway that their identifiers have in BiGG, VMH, KEGG or MetaCyc, so a group may be only a fragment of its pathway.

- Acetoacetate [extracellular space] ⇌ Acetoacetate [periplasm]. Acetoacetate transport via diffusion (extracellular to periplasm), no gene assigned.
- Adenine [extracellular space] ⇌ Adenine [periplasm]. Adenine transport via diffusion (extracellular to periplasm), no gene assigned.
- Agmatine [extracellular space] ⇌ Agmatine [periplasm]. Agmatine transport via diffusion (extracellular to periplasm), no gene assigned.
- N-Acetyl-D-glucosamine(anhydrous)N-Acetylmuramic acid [extracellular space] ⇌ N-Acetyl-D-glucosamine(anhydrous)N-Acetylmuramic acid [periplasm]. GlcNAc-anhMurNAc transport via diffusion (extracellular to periplasm), no gene assigned.
- L-Aspartate [extracellular space] ⇌ L-Aspartate [periplasm]. L-aspartate transport via diffusion (extracellular to periplasm), no gene assigned.
- Butyrate (n-C4:0) [extracellular space] ⇌ Butyrate (n-C4:0) [periplasm]. Butyrate transport via diffusion (extracellular to periplasm), no gene assigned.
- Cadmium [extracellular space] ⇌ Cadmium [periplasm]. Cadmium (Cd+2) transport via diffusion (extracellular to periplasm), no gene assigned.
- Cu2+ [extracellular space] ⇌ Cu2+ [periplasm]. Copper (Cu+2) transport via diffusion (extracellular to periplasm), no gene assigned.
- D-Alanine [extracellular space] ⇌ D-Alanine [periplasm]. D-Alanine transport via diffusion (extracellular to periplasm), no gene assigned.
- Ethanol [extracellular space] ⇌ Ethanol [periplasm]. Ethanol transport via diffusion (extracellular to periplasm), no gene assigned.
- Sn-Glycero-3-phosphoethanolamine [extracellular space] ⇌ Sn-Glycero-3-phosphoethanolamine [periplasm]. Glycero-3-phosphoethanolamine transport via diffusion (extracellular to periplasm), no gene assigned.
- Glycerophosphoglycerol [extracellular space] ⇌ Glycerophosphoglycerol [periplasm]. Glycerophoglycerol transport via diffusion (extracellular to periplasm), no gene assigned.
- L-Glutamate [extracellular space] ⇌ L-Glutamate [periplasm]. L-glutamate transport via diffusion (extracellular to periplasm), no gene assigned.
- H2O [extracellular space] ⇌ H2O [periplasm]. H2O transport via diffusion (extracellular to periplasm), spontaneous (no gene).
- Hexanoate (n-C6:0) [extracellular space] ⇌ Hexanoate (n-C6:0) [periplasm]. Hexanoate transport via diffusion (extracellular to periplasm), no gene assigned.
- Indole [extracellular space] ⇌ Indole [periplasm]. Indole transport via diffusion (extracellular to periplasm), no gene assigned.
- L-Lysine [extracellular space] ⇌ L-Lysine [periplasm]. L-lysine transport via diffusion (extracellular to periplasm), no gene assigned.
- Magnesium [extracellular space] ⇌ Magnesium [periplasm]. Magnesium (Mg+2) transport via diffusion (extracellular to periplasm), no gene assigned.
- Nitrous oxide [extracellular space] ⇌ Nitrous oxide [periplasm]. Nitrious oxide transport via diffusion (extracellular to periplasm), no gene assigned.
- Ammonium [extracellular space] ⇌ Ammonium [periplasm]. Ammonia transport via diffusion (extracellular to periplasm), spontaneous (no gene).
- Nitrite [extracellular space] ⇌ Nitrite [periplasm]. Nitrite transport via diffusion (extracellular to periplasm), no gene assigned.
- D-Ribose [extracellular space] ⇌ D-Ribose [periplasm]. Ribose transport via diffusion (extracellular to periplasm), no gene assigned.